Organism: Aegilops tauschii
Source: MapMan bin assignment (PLAZA 5.0)

Metal cation transporter (7):
AET1Gv20524100, AET2Gv20803000, AET3Gv20848600, AET3Gv20924700, AET4Gv20047900, AET5Gv20891600, AET7Gv21239100

Metal cation transporter (3):
AET3Gv20588400, AET7Gv20773500, AET3Gv20530800

MapMan bin: Solute transport > channels > CorA family
Identifier: 24.3.3
Parent bin: Solute transport > channels
Child terms with annotated genes: Solute transport > channels > CorA family > metal cation transporter (MRS/MGT) (7); Solute transport > channels > CorA family > metal cation transporter (CorA) (3)
